Organism: Pisum sativum
Source: MapMan bin assignment (PLAZA 5.0)

Genes assigned to this bin (1):
- Psat5g034960

MapMan bin: Chromatin organisation > DNA methylation > RNA-directed DNA methylation (RdDM) pathway > endoribonuclease (DCL3)
Identifier: 12.5.1.8
Parent bin: Chromatin organisation > DNA methylation > RNA-directed DNA methylation (RdDM) pathway
